One subsystem of 106648.100 (emmamglass/ProbioticsAndWomensHealth), a genome-scale metabolic model of Acinetobacter bereziniae: 22 reactions and 28 genes.
The model file names no subsystems; reactions are grouped by the subsystem or pathway that their identifiers have in BiGG, VMH, KEGG or MetaCyc, so a group may be only a fragment of its pathway.
Gene identifiers with a prefix, such as aber:BSR55_11315, appear to be sequence matches in KEGG and can belong to other species.

- CTP + 1,2-diacyl-sn-glycerol 3-phosphate <=> CDP-diacylglycerol + PPi in the cytosol. CTP:phosphatidate cytidyltransferase (EC 2.7.7.41), encoded by aber:BSR55_11315 or aber:BSR55_11900 or ppud:DW66_4891.
- Glycerol-3-phosphate + CDP-diacylglycerol <=> CMP + H+ + Phosphatidylglycerophosphate in the cytosol. CDPdiacylglycerol:sn-glycerol-3-phosphate 3-phosphatidyltransferase (EC 2.7.8.5), encoded by aber:BSR55_11290 or aber:BSR55_19705.
- Phosphatidylglycerophosphate + H2O <=> Phosphate + Phosphatidylglycerol in the cytosol. Phosphatidylglycerophosphate phosphohydrolase (EC 3.1.3.27), encoded by acb:A1S_3362 or aber:BSR55_20735 or ebu:CUC76_02380.
- 2 Phosphatidylglycerol <=> Cardiolipin + Glycerol in the cytosol. cardiolipin synthase (EC 2.7.8.-), encoded by rhy:RD110_12880 or pep:AQ505_07880 or bmur:ABE28_023135 or xph:XppCFBP6546_13635.
- Phosphatidylglycerol + H2O <=> H+ + Glycerol-3-phosphate + 1,2-Diacyl-sn-glycerol in the cytosol. Phosphatidylglycerol cholinephosphohydrolase (EC 3.1.4.3), encoded by aber:BSR55_08160 or aber:BSR55_00330.
- Glycerol-3-phosphate + NAD <=> NADH + H+ + Glycerone-phosphate in the cytosol. 1.1.1.8-RXN (EC 1.1.1.94), encoded by aber:BSR55_12645 or xbc:ELE36_00925.
- NADP + Glycerol-3-phosphate <=> NADPH + H+ + Glycerone-phosphate in the cytosol. Glycerol-3-Phosphate Dehydrogenase (Nad(P)+)-(Nadp) (EC 1.1.1.94), encoded by aber:BSR55_12645 or xbc:ELE36_00925.
- FAD + Glycerol-3-phosphate <=> Glycerone-phosphate + FADH2 in the cytosol. RXN-6841 (EC 1.1.5.3, 1.1.99.5), encoded by aber:BSR55_05255.
- Phosphatidylethanolamine + H2O <=> Phosphoethanolamine + H+ + 1,2-Diacyl-sn-glycerol in the cytosol. Phosphatidylethanolamine Ethanolaminephosphohydrolase (EC 3.1.4.3), encoded by aber:BSR55_08160 or aber:BSR55_00330.
- Lecithin + H2O <=> H+ + 2-Lysolecithin + Fatty acid in the cytosol. Phosphatidylcholine 2-acylhydrolase (EC 3.1.1.4), encoded by aber:BSR55_11995 or bvi:Bcep1808_6306 or hmi:soil367_10020.
- 2-Lysolecithin + H2O <=> Carboxylic acid + H+ + Glycerophosphocholine in the cytosol. 2-Lysophosphatidylcholine Acylhydrolase (EC 3.1.1.5), encoded by aym:YM304_37040.
- L-1-Lysophosphatidylethanolamine + H2O <=> Carboxylic acid + H+ + Glycerophosphoethanolamine in the cytosol. L-2-Lysophosphatidylethanolamine aldehydohydrolase (EC 3.1.1.5), encoded by aym:YM304_37040.
- L-2-Lysophosphatidylethanolamine + H2O <=> Carboxylic acid + H+ + Glycerophosphoethanolamine in the cytosol. 1-Acyl-sn-glycero-3-phosphoethanolamine aldehydohydrolase (EC 3.1.1.5), encoded by aym:YM304_37040.
- ps_BS + H2O <=> 2-Acyl-sn-glycero-3-phosphoserine + Carboxylic acid + H+ in the cytosol. Phosphatidylserine 1-acylhydrolase (EC 3.1.1.32), encoded by aber:BSR55_11995 or bvi:Bcep1808_6306.
- H2O + Phosphatidylethanolamine <=> L-2-Lysophosphatidylethanolamine + Carboxylic acid + H+ in the cytosol. Phosphatidylethanolamine 2-acylhydrolase (EC 3.1.1.4), encoded by aber:BSR55_11995 or bvi:Bcep1808_6306 or hmi:soil367_10020.
- H2O + Phosphatidylethanolamine <=> Carboxylic acid + H+ + L-1-Lysophosphatidylethanolamine in the cytosol. Phosphatidylethanolamine 1-acylhydrolase (EC 3.1.1.32), encoded by aber:BSR55_11995 or bvi:Bcep1808_6306.
- Glycerophosphoethanolamine + H2O => Aminoethanol + H+ + Glycerol-3-phosphate in the cytosol. Glycerophosphodiester phosphodiesterase (Glycerophosphoethanolamine) (EC 3.1.4.2, 3.1.4.46), encoded by bfm:BP422_24235 or mbah:HYN46_09735 or aber:BSR55_03065 or aber:BSR55_05300.
- Aminoethanol => NH3 + Acetaldehyde in the cytosol. Ethanolamine Ammonia-Lyase (Acetaldehyde-Forming) (EC 4.3.1.7), encoded by aber:BSR55_14040 or aber:BSR55_14035.
- Glycerophosphocholine + H2O => Choline + H+ + Glycerol-3-phosphate in the cytosol. Sn-Glycero-3-Phosphocholine Glycerophosphohydrolase (EC 3.1.4.2, 3.1.4.46), encoded by bfm:BP422_24235 or mbah:HYN46_09735 or aber:BSR55_03065 or aber:BSR55_05300.
- 3-Lysolecithin + H2O <=> H+ + Glycerophosphocholine + Fatty acid in the cytosol. 2-Acyl-sn-glycero-3-phosphocholine acylhydrolase (EC 3.1.1.5), encoded by aym:YM304_37040.
- H2O + Lecithin <=> H+ + 3-Lysolecithin + Fatty acid in the cytosol. Phosphatidylcholine 1-acylhydrolase (EC 3.1.1.32), encoded by aber:BSR55_11995 or bvi:Bcep1808_6306.
- H+ + ps_BS <=> CO2 + Phosphatidylethanolamine in the cytosol. Phsophatidyl-L-serine carboxy-lyase (EC 4.1.1.65), encoded by aber:BSR55_20675.

Genes: aber:BSR55_11315, aber:BSR55_11900, ppud:DW66_4891, aber:BSR55_12645, xbc:ELE36_00925, rhy:RD110_12880, pep:AQ505_07880, bmur:ABE28_023135, xph:XppCFBP6546_13635, bfm:BP422_24235, mbah:HYN46_09735, aber:BSR55_03065, aber:BSR55_05300, aber:BSR55_14040, aber:BSR55_14035, aym:YM304_37040, aber:BSR55_08160, aber:BSR55_00330, aber:BSR55_11995, bvi:Bcep1808_6306, hmi:soil367_10020, acb:A1S_3362, aber:BSR55_20735, ebu:CUC76_02380, aber:BSR55_11290, aber:BSR55_19705, aber:BSR55_20675, aber:BSR55_05255

Subsystem: Glycerophospholipid metabolism